Pathway: Terpenoid backbone biosynthesis - Kitasatospora purpeofusca
KEGG pathway kpur00900
Organism: Kitasatospora purpeofusca (Prokaryotes > Bacteria > Actinomycetota > Kitasatospora)
Derived from the reference map by orthology, which does not show that the pathway is active here.
Only part of this genome's gene assignments is listed here.
Class: Metabolism > Metabolism of terpenoids and polyketides

C5 isoprenoid biosynthesis, mevalonate pathway (module M00095, complete in this genome)
Step 1: Acetyl-CoA <=> Acetoacetyl-CoA. 2 Acetyl-CoA <=> CoA + Acetoacetyl-CoA (R00238, EC 2.3.1.9). Catalysed by acetyl-CoA C-acetyltransferase: ACFCLZ_09890.
Step 2: Acetoacetyl-CoA + Acetyl-CoA => (S)-3-Hydroxy-3-methylglutaryl-CoA. (S)-3-Hydroxy-3-methylglutaryl-CoA + CoA <=> Acetyl-CoA + H2O + Acetoacetyl-CoA (R01978, EC 2.3.3.10). Catalysed by hydroxymethylglutaryl-CoA synthase: ACFCLZ_20480.
Step 3: (S)-3-Hydroxy-3-methylglutaryl-CoA => (R)-Mevalonate. Reaction R02082.
Step 4: (R)-Mevalonate => (R)-5-Phosphomevalonate. ATP + (R)-Mevalonate <=> ADP + (R)-5-Phosphomevalonate (R02245, EC 2.7.1.36). Catalysed by mevalonate kinase: mvk (ACFCLZ_20505).
Step 5: (R)-5-Phosphomevalonate => (R)-5-Diphosphomevalonate. Reaction R03245.
Step 6: (R)-5-Diphosphomevalonate => Isopentenyl diphosphate. ATP + (R)-5-Diphosphomevalonate <=> ADP + Orthophosphate + Isopentenyl diphosphate + CO2 (R01121, EC 4.1.1.33). Catalysed by diphosphomevalonate decarboxylase: mvaD (ACFCLZ_20500).
Step 7: Isopentenyl diphosphate <=> Dimethylallyl diphosphate (R01123, EC 5.3.3.2). Catalysed by isopentenyl-diphosphate Delta-isomerase: fni (ACFCLZ_20490), idi (ACFCLZ_31675).

C5 isoprenoid biosynthesis, non-mevalonate pathway (module M00096, complete in this genome)
Step 1: D-Glyceraldehyde 3-phosphate + Pyruvate <=> 1-Deoxy-D-xylulose 5-phosphate. Reaction R05636.
Step 2: 1-Deoxy-D-xylulose 5-phosphate => 2-C-Methyl-D-erythritol 4-phosphate. 2-C-Methyl-D-erythritol 4-phosphate + NADP+ <=> 1-Deoxy-D-xylulose 5-phosphate + NADPH + H+ (R05688, EC 1.1.1.267). Catalysed by 1-deoxy-D-xylulose-5-phosphate reductoisomerase: dxr (ACFCLZ_13875).
Step 3: 2-C-Methyl-D-erythritol 4-phosphate => 4-(Cytidine 5'-diphospho)-2-C-methyl-D-erythritol. Reaction R05633.
Step 4: 4-(Cytidine 5'-diphospho)-2-C-methyl-D-erythritol => 2-Phospho-4-(cytidine 5'-diphospho)-2-C-methyl-D-erythritol. Reaction R05634.
Step 5: 2-Phospho-4-(cytidine 5'-diphospho)-2-C-methyl-D-erythritol => 2-C-Methyl-D-erythritol 2,4-cyclodiphosphate. 2-Phospho-4-(cytidine 5'-diphospho)-2-C-methyl-D-erythritol <=> 2-C-Methyl-D-erythritol 2,4-cyclodiphosphate + CMP (R05637, EC 4.6.1.12). Catalysed by 2-C-methyl-D-erythritol 2,4-cyclodiphosphate synthase: ispF (ACFCLZ_21505).
Step 6: 2-C-Methyl-D-erythritol 2,4-cyclodiphosphate => 1-Hydroxy-2-methyl-2-butenyl 4-diphosphate. 2-C-Methyl-D-erythritol 2,4-cyclodiphosphate + 2 Reduced ferredoxin <=> 1-Hydroxy-2-methyl-2-butenyl 4-diphosphate + H2O + 2 Oxidized ferredoxin (R08689, EC 1.17.7.1). Catalysed by (E)-4-hydroxy-3-methylbut-2-enyl-diphosphate synthase: ispG (ACFCLZ_13865). Alternatively: 1-Hydroxy-2-methyl-2-butenyl 4-diphosphate + H2O + Oxidized flavodoxin <=> 2-C-Methyl-D-erythritol 2,4-cyclodiphosphate + Reduced flavodoxin (R10859, EC 1.17.7.3). Catalysed by (E)-4-hydroxy-3-methylbut-2-enyl-diphosphate synthase: ispG.
Step 7: 1-Hydroxy-2-methyl-2-butenyl 4-diphosphate => Isopentenyl diphosphate. Reaction R05884.
Step 8: Isopentenyl diphosphate <=> Dimethylallyl diphosphate. Reaction R01123 (fni, idi), as in step 7 of module M00095.

Modules complete in this genome
- C5 isoprenoid biosynthesis, mevalonate pathway (M00095)
- C5 isoprenoid biosynthesis, non-mevalonate pathway (M00096)
